Clusters of the STRING functional association network
Organism: Clostridium novyi NT

Mixed, incl. Cell division, and DNA excision: ABK62499.1, murA, ABK62508.1, ABK62509.1, ddl, ABK61532.1, murA-2, murC, ABK61672.1, murD, ABK61094.1, ABK60478.1, alr, ABK61686.1, ABK61135.1, ABK61075.1, ftsE, ABK62123.1, ABK61838.1, ABK60575.1, uvrB, uvrA, ABK62057.1, ABK61166.1, ABK61581.1, ABK60757.1, uvrC, ABK61350.1, murB, ABK61376.1, ABK61550.1, whiA, ABK60577.1, ABK60614.1, ychF, mraW, ABK61934.1, ABK61255.1, murE, murF, mraY, ABK61451.1, ABK61452.1, ABK61373.1, ABK61779.1, ABK60584.1, ABK60987.1, sepF, ABK60610.1, ABK61178.1, ABK61578.1, ABK60619.1, ftsZ, ftsA, murG
Cell division, and UDP-N-acetylglucosamine 2-epimerase: ABK62499.1, murA, ABK62508.1, ABK62509.1, ddl, murA-2, murC, ABK61672.1, murD, murB, ABK60614.1, ychF, mraW, ABK61934.1, ABK61255.1, murE, murF, mraY, ABK61451.1, ABK61452.1, ABK61373.1, ABK61779.1, ABK60584.1, ABK60987.1, sepF, ABK60610.1, ABK61178.1, ABK61578.1, ABK60619.1, ftsZ, ftsA, murG
Cell division, and RNA-binding S4 domain: ABK62499.1, ddl, murC, ABK61672.1, murD, murB, ychF, mraW, ABK61934.1, ABK61255.1, murE, murF, mraY, ABK61451.1, ABK61452.1, ABK61373.1, ABK61779.1, ABK60584.1, ABK60987.1, sepF, ABK60610.1, ABK61178.1, ABK61578.1, ABK60619.1, ftsZ, ftsA, murG
Cell shape, and Reproductive process: ddl, murC, ABK61672.1, murD, murB, ychF, mraW, ABK61934.1, ABK61255.1, murE, murF, mraY, ABK61451.1, ABK61452.1, murG
Cell shape: ddl, murC, murD, murB, ABK61255.1, murE, murF, mraY, ABK61451.1, murG
Mur ligase, C-terminal domain superfamily, and Vancomycin resistance: murD, murE, murF, mraY, murG
